One subsystem of EMBL GEMs Colwellia marinimaniae MTCD1, a genome-scale metabolic model of Colwellia marinimaniae MTCD1: 13 reactions and 15 genes.
The model file names no subsystems; reactions are grouped by the subsystem or pathway that their identifiers have in BiGG, VMH, KEGG or MetaCyc, so a group may be only a fragment of its pathway.

1. Aspartate kinase, EC 2.7.2.4
   L-Aspartate + ATP ⇌ 4-Phospho-L-aspartate + ADP  (cytosol)
   Genes: WP_057179484.1 or WP_057181359.1 or WP_057182245.1

2. Aspartate-semialdehyde dehydrogenase, EC 1.2.1.11
   L-Aspartate 4-semialdehyde + Nicotinamide adenine dinucleotide phosphate + Phosphate ⇌ 4-Phospho-L-aspartate + H+ + Nicotinamide adenine dinucleotide phosphate - reduced  (cytosol)
   Genes: WP_057181770.1

3. L-allo-threonine dehydrogenase, EC 1.1.1.381
   L-Allo-threonine + Nicotinamide adenine dinucleotide phosphate ⇌ L-2-Amino-3-oxobutanoate + H+ + Nicotinamide adenine dinucleotide phosphate - reduced  (cytosol)

4. Homoserine dehydrogenase (NADPH), EC 1.1.1.3
   L-Homoserine + Nicotinamide adenine dinucleotide phosphate ⇌ L-Aspartate 4-semialdehyde + H+ + Nicotinamide adenine dinucleotide phosphate - reduced  (cytosol)
   Genes: WP_057179484.1 or WP_057182245.1

5. Dihydrodipicolinate synthase
   L-Aspartate 4-semialdehyde + Pyruvate → 2,3-Dihydrodipicolinate + H+ + 2 H2O  (cytosol)
   Genes: WP_057180368.1 or WP_057181650.1

6. Dihydrodipicolinate reductase (NADPH), EC 1.3.1.26
   2,3-Dihydrodipicolinate + H+ + Nicotinamide adenine dinucleotide phosphate - reduced → Nicotinamide adenine dinucleotide phosphate + 2,3,4,5-Tetrahydrodipicolinate  (cytosol)
   Genes: WP_057181497.1

7. Tetrahydrodipicolinate succinylase, EC 2.3.1.117
   H2O + Succinyl-CoA + 2,3,4,5-Tetrahydrodipicolinate → Coenzyme A + N-Succinyl-2-L-amino-6-oxoheptanedioate  (cytosol)
   Genes: WP_057180265.1

8. Succinyldiaminopimelate transaminase, EC 2.6.1.17
   2-Oxoglutarate + N-Succinyl-LL-2,6-diaminoheptanedioate ⇌ L-Glutamate + N-Succinyl-2-L-amino-6-oxoheptanedioate  (cytosol)
   Genes: WP_057179603.1

9. Homoserine kinase, EC 2.7.1.39
   ATP + L-Homoserine → ADP + H+ + O-Phospho-L-homoserine  (cytosol)
   Genes: WP_057182243.1

10. Threonine synthase, EC 4.2.3.1
   H2O + O-Phospho-L-homoserine → Phosphate + L-Threonine  (cytosol)
   Genes: WP_057182241.1

11. Succinyl-diaminopimelate desuccinylase, EC 3.5.1.18
   H2O + N-Succinyl-LL-2,6-diaminoheptanedioate → LL-2,6-Diaminoheptanedioate + Succinate  (cytosol)
   Genes: WP_082606463.1

12. Diaminopimelate epimerase, EC 5.1.1.7
   LL-2,6-Diaminoheptanedioate ⇌ Meso-2,6-Diaminoheptanedioate  (cytosol)
   Genes: WP_057179189.1

13. Diaminopimelate decarboxylase, EC 4.1.1.20
   Meso-2,6-Diaminoheptanedioate + H+ → CO2 + L-Lysine  (cytosol)
   Genes: WP_057180075.1 or WP_057180932.1

Genes: WP_057181770.1, WP_057179484.1, WP_057181359.1, WP_057182245.1, WP_057180075.1, WP_057180932.1, WP_057179189.1, WP_057181497.1, WP_057180368.1, WP_057181650.1, WP_057182243.1, WP_082606463.1, WP_057179603.1, WP_057180265.1, WP_057182241.1

Subsystem: Threonine and Lysine Metabolism